One subsystem of Gut microbiome atlas model msp_1777, a genome-scale metabolic model of unclassified Lachnospiraceae (metagenomic species pangenome msp_1777): 3 reactions.
The model file names no subsystems; reactions are grouped by the subsystem or pathway that their identifiers have in BiGG, VMH, KEGG or MetaCyc, so a group may be only a fragment of its pathway.

1. Tetrahydrofolate:L-glutamate gamma-ligase (ADP-forming), EC 6.3.2.17
   ATP + L-Glutamate + Tetrahydrofolate -> ADP + Phosphate + H+ + THF-L-glutamate  (cytosol)

2. 7,8-dihydropteroate:L-glutamate ligase (ADP-forming), EC 6.3.2.12, 6.3.2.17
   ATP + L-Glutamate + Dihydropteroate -> ADP + Phosphate + H+ + Dihydrofolate  (cytosol)

3. 2-Amino-4-hydroxy-6-(erythro-1,2,3-trihydroxypropyl), EC 3.1.3.1
   3 H2O + 7,8-Dihydroneopterin 3'-triphosphate -> 3 Phosphate + 3 H+ + Dihydroneopterin  (cytosol)

Subsystem: Folate biosynthesis